Ligand: bdnf
Organism: Danio rerio

Receptors in cell-cell communication lists:
ntrk2a: listed by CellChatDB, ConnectomeDB2025; NT signalling; secreted signaling; inferred from the human pair; PMID 27908981, 7644540, 7679912, 9312147
ngfrb: listed by ConnectomeDB2025; inferred from the human pair; PMID 15930396, 2157470